# Biosynthesis of various antibiotics - Spirillospora sp. NBC_01491
KEGG pathway spiq00998
Organism: Spirillospora sp. NBC_01491 (Prokaryotes > Bacteria > Actinomycetota > Spirillospora)
Projected from a reference pathway through KEGG orthologs, so not all of it need apply to this organism.
Class: Metabolism > Biosynthesis of other secondary metabolites

## Reactions
- Anthraniloyl-CoA => 2-Methylquinolin-4-ol. Anthraniloyl-CoA + 2 Malonyl-CoA <=> 2-Methylquinolin-4-ol + 3 CO2 + 3 CoA (R12049, EC 2.3.1.-). Catalysed by acyl carrier protein: OHA34_06785, OHA34_06990, OHA34_07075, OHA34_12020, OHA34_12195.
- (2S)-2-Nitrobutanedioate => Nitrite. (2S)-2-Nitrobutanedioate <=> Fumarate + Nitrite (R12947, EC 4.3.99.5). Catalysed by nitrosuccinate lyase: pcaB (OHA34_05290).
- 1-Deoxypentalenate => Pentalenate. 1-Deoxypentalenate + Reduced ferredoxin + Oxygen <=> Pentalenate + Oxidized ferredoxin + H2O (R10158, EC 1.14.15.11). Catalysed by pentalenic acid synthase: OHA34_15215.
- O-Phospho-L-serine => N-[(2S)-2-Amino-2-carboxyethyl]-L-glutamate. O-Phospho-L-serine + L-Glutamate <=> N-[(2S)-2-Amino-2-carboxyethyl]-L-glutamate + Orthophosphate (R11705, EC 2.5.1.140). Catalysed by N-(2-amino-2-carboxyethyl)-L-glutamate synthase: sbnA (OHA34_09715).
